DNA replication in Dracunculus medinensis

Class: Genetic information processing. Proteins placed by automatic annotation (unreviewed entries).

Member: ribonucleoside-diphosphate reductase (EC 1.17.4.1). Genes: DME_LOCUS9514 (A0A0N4UG11)
  a 2'-deoxyribonucleoside 5'-diphosphate + [thioredoxin]-disulfide + H2O = a ribonucleoside 5'-diphosphate + [thioredoxin]-dithiol [RHEA:23252]
